Quorum sensing - Priestia aryabhattai
KEGG pathway parh02024
Organism: Priestia aryabhattai (Prokaryotes > Bacteria > Bacilli > Priestia)
The steps and any description are KEGG's general ones. This genome's genes are matched to them by orthology.
Only part of this genome's gene assignments is listed here.
Class: Cellular Processes > Cellular community - prokaryotes

Genes:
* ribA (I5S86_03760): GTP cyclohydrolase II [K01497; EC 3.5.4.25]
* I5S86_26700: aminodeoxychorismate/anthranilate synthase component II [K01658; EC 4.1.3.27]
* I5S86_21970: long-chain fatty acid--CoA ligase [K01897; EC 6.2.1.3]
* I5S86_21975: long-chain-fatty-acid--CoA ligase [K01897; EC 6.2.1.3]
* livG (I5S86_06820): high-affinity branched-chain amino acid ABC transporter ATP-binding protein LivG [K01995]
* I5S86_12175: ATP-binding cassette domain-containing protein [K01995, K01996, K01998]
* I5S86_17030: ABC transporter ATP-binding protein [K01995]
* I5S86_25985: ATP-binding cassette domain-containing protein [K01995]
* I5S86_06815: ATP-binding cassette domain-containing protein [K01996]
* I5S86_17025: ABC transporter ATP-binding protein [K01996]
* I5S86_25980: ABC transporter ATP-binding protein [K01996]
* livH (I5S86_06830): high-affinity branched-chain amino acid ABC transporter permease LivH [K01997]
* I5S86_12180: branched-chain amino acid ABC transporter permease [K01997]
* I5S86_17040: branched-chain amino acid ABC transporter permease [K01997]
* I5S86_25995: branched-chain amino acid ABC transporter permease [K01997]
* I5S86_06825: high-affinity branched-chain amino acid ABC transporter permease LivM [K01998]
* I5S86_17035: branched-chain amino acid ABC transporter permease [K01998]
* livM (I5S86_25990): high-affinity branched-chain amino acid ABC transporter permease LivM [K01998]
* I5S86_06835: branched-chain amino acid ABC transporter substrate-binding protein [K01999]
* I5S86_12185: ABC transporter substrate-binding protein [K01999]
* I5S86_17045: ABC transporter substrate-binding protein [K01999]
* I5S86_26000: branched-chain amino acid ABC transporter substrate-binding protein [K01999]
* I5S86_10525: ABC transporter permease [K02053]
* flhC (I5S86_01905): flagellar transcriptional activator FlhC [K02402]
* I5S86_01910: flagellar transcriptional regulator FlhD [K02403]
* secA (I5S86_05810): preprotein translocase subunit SecA [K03070; EC 7.4.2.8]
* secB (I5S86_02955): preprotein translocase subunit SecB [K03071]
* secE (I5S86_26560): preprotein translocase subunit SecE [K03073]
* secG (I5S86_04510): preprotein translocase subunit SecG [K03075]
* secY (I5S86_26390): preprotein translocase subunit SecY [K03076]
* ffh (I5S86_23455): signal recognition particle subunit SRP54 [K03106; EC 3.6.5.4]
* ftsY (I5S86_02660): fused signal recognition particle receptor [K03110]
* yajC (I5S86_24430): preprotein translocase subunit YajC [K03210]
* yidC (I5S86_00745): YidC/Oxa1 family membrane protein insertase [K03217]
* hfq (I5S86_26130): RNA chaperone Hfq [K03666]
* zur (I5S86_00295): Fur family transcriptional regulator, zinc uptake regulator [K09823]
* I5S86_15595: DMT family transporter [K09936]
* I5S86_04565: antibiotic biosynthesis monooxygenase [K11530; EC 5.3.1.32]
* ribD (I5S86_03720): diaminohydroxyphosphoribosylaminopyrimidine deaminase / 5-amino-6-(5-phosphoribosylamino)uracil reductase [K11752; EC 3.5.4.26, 1.1.1.193]
* I5S86_21785: retention module-containing protein [K20276]
